Protoporphyrin-IX biosynthesis in Comamonas thiooxydans

Class: Porphyrin-containing compound metabolism. Proteins placed by automatic annotation (unreviewed entries).

Sub-pathway: 5-aminolevulinate from L-glutamyl-tRNA(Glu)
Step 1 of 2: glutamyl-tRNA reductase (EC 1.2.1.70). Genes: hemA (P608_08290, A0A096DE21)
  (S)-4-amino-5-oxopentanoate + tRNA(Glu) + NADP(+) = L-glutamyl-tRNA(Glu) + NADPH + H(+) [RHEA:12344]
Step 2 of 2: glutamate-1-semialdehyde 2,1-aminomutase (EC 5.4.3.8). Genes: hemL (P608_22850, A0A096EYB1)
  (S)-4-amino-5-oxopentanoate = 5-aminolevulinate [RHEA:14265]

Sub-pathway: coproporphyrinogen-III from 5-aminolevulinate
Step 1 of 4: porphobilinogen synthase (EC 4.2.1.24). Genes: P608_06905 (A0A0E3C437)
  2 5-aminolevulinate = porphobilinogen + 2 H2O + H(+) [RHEA:24064]
Step 2 of 4: hydroxymethylbilane synthase (EC 2.5.1.61). Genes: hemC (P608_20350, A0A0E3BT03)
  4 porphobilinogen + H2O = hydroxymethylbilane + 4 NH4(+) [RHEA:13185]
Step 3 of 4: uroporphyrinogen-III synthase (EC 4.2.1.75). Genes: P608_20355 (A0A0E3CDM6)
  hydroxymethylbilane = uroporphyrinogen III + H2O [RHEA:18965]
Step 4 of 4: uroporphyrinogen decarboxylase (EC 4.1.1.37). Genes: hemE (P608_25340, A0A0E3C6B3)
  uroporphyrinogen III + 4 H(+) = coproporphyrinogen III + 4 CO2 [RHEA:19865]

Sub-pathway: protoporphyrinogen-IX from coproporphyrinogen-III (AdoMet route)
Step 1 of 1: coproporphyrinogen dehydrogenase (EC 1.3.98.3). Genes: P608_07445 (A0A0E3C3K9)
  coproporphyrinogen III + 2 S-adenosyl-L-methionine = protoporphyrinogen IX + 2 5'-deoxyadenosine + 2 L-methionine + 2 CO2 [RHEA:15425]

Sub-pathway: protoporphyrinogen-IX from coproporphyrinogen-III (O2 route)
Step 1 of 1: coproporphyrinogen oxidase (EC 1.3.3.3). Genes: hemF (P608_08525, A0A0E3BWQ4)
  coproporphyrinogen III + O2 + 2 H(+) = protoporphyrinogen IX + 2 CO2 + 2 H2O [RHEA:18257]

Sub-pathway: protoporphyrin-IX from protoporphyrinogen-IX
Step 1 of 1. Genes: P608_06910 (A0A0E3C035)
  protoporphyrinogen IX + 3 A = protoporphyrin IX + 3 AH2 [RHEA:62000]
